Vesicle trafficking > endocytic trafficking > ESCRT-mediated sorting > ESCRT-III complex > component VPS2/CHMP2
Asparagus officinalis, MapMan bin assignment (PLAZA 5.0)

Identifier: 22.4.1.3.3
Parent bin: Vesicle trafficking > endocytic trafficking > ESCRT-mediated sorting > ESCRT-III complex

Genes assigned to this bin (5):
evm.TU.AsparagusV1_01.751.V1.1 evm.TU.AsparagusV1_05.363.V1.1 evm.TU.AsparagusV1_06.1937.V1.1 evm.TU.AsparagusV1_07.226.V1.1 evm.TU.AsparagusV1_07.3481.V1.1
